# Ubiquinone and other terpenoid-quinone biosynthesis - Achromobacter seleniivolatilans
KEGG pathway asel00130
Organism: Achromobacter seleniivolatilans (Prokaryotes > Bacteria > Betaproteobacteria > Achromobacter)
Genes are placed on KEGG's reference pathway by orthology. The organism may not use every step.
Class: Metabolism > Metabolism of cofactors and vitamins

[Ubiquinone biosynthesis, prokaryotes, chorismate (+ polyprenyl-PP) => ubiquinol (module M00117, complete in this genome)]
(1) Chorismate <=> 4-Hydroxybenzoate. 4-Hydroxybenzoate + Pyruvate <=> Chorismate (R01302, EC 4.1.3.40). Catalysed by chorismate lyase: RAS12_09870.
(2) 4-Hydroxybenzoate + all-trans-Polyprenyl diphosphate => 4-Hydroxy-3-polyprenylbenzoate. all-trans-Polyprenyl diphosphate + 4-Hydroxybenzoate <=> 4-Hydroxy-3-polyprenylbenzoate + Diphosphate (R05000, EC 2.5.1.39). Catalysed by 4-hydroxybenzoate polyprenyltransferase: ubiA (RAS12_22435).
(3) 4-Hydroxy-3-polyprenylbenzoate => 2-Polyprenylphenol. 2-Polyprenylphenol + CO2 <=> 4-Hydroxy-3-polyprenylbenzoate (R04985, EC 4.1.1.98). Catalysed by 4-hydroxy-3-polyprenylbenzoate decarboxylase: ubiD (RAS12_28730); flavin prenyltransferase: RAS12_24895.
(4) 2-Polyprenylphenol => 2-Polyprenyl-6-hydroxyphenol. 2-Polyprenylphenol + NADPH + H+ + Oxygen <=> 2-Polyprenyl-6-hydroxyphenol + NADP+ + H2O (R08768, EC 1.14.13.240). Catalysed by 2-polyprenylphenol 6-hydroxylase: RAS12_23825.
(5) 2-Polyprenyl-6-hydroxyphenol => 2-Polyprenyl-6-methoxyphenol. 2-Polyprenyl-6-hydroxyphenol + S-Adenosyl-L-methionine <=> 2-Polyprenyl-6-methoxyphenol + S-Adenosyl-L-homocysteine (R08769, EC 2.1.1.222). Catalysed by 2-polyprenyl-6-hydroxyphenyl methylase / 3-demethylubiquinone-9 3-methyltransferase: ubiG (RAS12_14580).
(6) 2-Polyprenyl-6-methoxyphenol => 2-Methoxy-6-all-trans-polyprenyl-1,4-benzoquinol. 2-Polyprenyl-6-methoxyphenol + Oxygen <=> 2-Methoxy-6-all-trans-polyprenyl-1,4-benzoquinol + H2O (R12658, EC 1.14.13.-). Catalysed by 2-octaprenyl-6-methoxyphenol hydroxylase: RAS12_17105.
(7) 2-Methoxy-6-all-trans-polyprenyl-1,4-benzoquinol => 5-Methoxy-2-methyl-3-(all-trans-polyprenyl)benzene-1,4-diol. S-Adenosyl-L-methionine + 2-Methoxy-6-all-trans-polyprenyl-1,4-benzoquinol <=> S-Adenosyl-L-homocysteine + 5-Methoxy-2-methyl-3-(all-trans-polyprenyl)benzene-1,4-diol (R09737, EC 2.1.1.201). Catalysed by demethylmenaquinone methyltransferase / 2-methoxy-6-polyprenyl-1,4-benzoquinol methylase: ubiE (RAS12_19515).
(8) 5-Methoxy-2-methyl-3-(all-trans-polyprenyl)benzene-1,4-diol => 3-Demethylubiquinol. 5-Methoxy-2-methyl-3-(all-trans-polyprenyl)benzene-1,4-diol + Reduced acceptor + Oxygen <=> 3-Demethylubiquinol + Acceptor + H2O (R12067, EC 1.14.99.60). Catalysed by 3-demethoxyubiquinol 3-hydroxylase: coq7 (RAS12_26370).
(9) 3-Demethylubiquinol => Ubiquinol. S-Adenosyl-L-methionine + 3-Demethylubiquinol <=> S-Adenosyl-L-homocysteine + Ubiquinol (R12657, EC 2.1.1.64). Catalysed by 2-polyprenyl-6-hydroxyphenyl methylase / 3-demethylubiquinone-9 3-methyltransferase: ubiG.

[Ubiquinone biosynthesis, O2-independent, prokaryotes, chorismate (+ polyprenyl-PP) => ubiquinol (module M00989, complete in this genome)]
(1) Chorismate <=> 4-Hydroxybenzoate. Reaction R01302 (RAS12_09870), as in step 1 of module M00117.
(2) 4-Hydroxybenzoate + all-trans-Polyprenyl diphosphate => 4-Hydroxy-3-polyprenylbenzoate. Reaction R05000 (ubiA), as in step 2 of module M00117.
(3) 4-Hydroxy-3-polyprenylbenzoate => 2-Polyprenylphenol. Reaction R04985 (ubiD, RAS12_24895), as in step 3 of module M00117.
(4) 2-Polyprenylphenol => 2-Polyprenyl-6-hydroxyphenol. 2-Polyprenylphenol + Prephenate + Acceptor <=> 2-Polyprenyl-6-hydroxyphenol + Phenylpyruvate + CO2 + Reduced acceptor (R13439, EC 1.97.1.15). Catalysed by 2-(all-trans-polyprenyl)phenol 6-hydroxylase (prephenate) UbiU: RAS12_08670; 2-(all-trans-polyprenyl)phenol 6-hydroxylase (prephenate) UbiV: RAS12_08665.
(5) 2-Polyprenyl-6-hydroxyphenol => 2-Polyprenyl-6-methoxyphenol. Reaction R08769 (ubiG), as in step 5 of module M00117.
(6) 2-Polyprenyl-6-methoxyphenol => 2-Methoxy-6-all-trans-polyprenyl-1,4-benzoquinol. 2-Polyprenyl-6-methoxyphenol + Prephenate + Acceptor <=> 2-Methoxy-6-all-trans-polyprenyl-1,4-benzoquinol + Phenylpyruvate + CO2 + Reduced acceptor (R13440, EC 1.97.1.15). Catalysed by 2-(all-trans-polyprenyl)phenol 6-hydroxylase (prephenate) UbiU: RAS12_08670; 2-(all-trans-polyprenyl)phenol 6-hydroxylase (prephenate) UbiV: RAS12_08665.
(7) 2-Methoxy-6-all-trans-polyprenyl-1,4-benzoquinol => 5-Methoxy-2-methyl-3-(all-trans-polyprenyl)benzene-1,4-diol. Reaction R09737 (ubiE), as in step 7 of module M00117.
(8) 5-Methoxy-2-methyl-3-(all-trans-polyprenyl)benzene-1,4-diol => 3-Demethylubiquinol. 5-Methoxy-2-methyl-3-(all-trans-polyprenyl)benzene-1,4-diol + Prephenate + Acceptor <=> 3-Demethylubiquinol + Phenylpyruvate + CO2 + Reduced acceptor (R13441, EC 1.97.1.15). Catalysed by 2-(all-trans-polyprenyl)phenol 6-hydroxylase (prephenate) UbiU: RAS12_08670; 2-(all-trans-polyprenyl)phenol 6-hydroxylase (prephenate) UbiV: RAS12_08665.
(9) 3-Demethylubiquinol => Ubiquinol. Reaction R12657 (ubiG), as in step 9 of module M00117.

[Further reactions]
- Demethylmenaquinol => Menaquinol. Demethylmenaquinol + S-Adenosyl-L-methionine <=> Menaquinol + S-Adenosyl-L-homocysteine (R09736, EC 2.1.1.163). Catalysed by demethylmenaquinone methyltransferase / 2-methoxy-6-polyprenyl-1,4-benzoquinol methylase: ubiE.
- Links 2-Polyprenyl-3-methyl-6-methoxy-1,4-benzoquinone and 2-Polyprenyl-3-methyl-5-hydroxy-6-methoxy-1,4-benzoquinone. 2-Polyprenyl-3-methyl-6-methoxy-1,4-benzoquinone + Reduced acceptor + Oxygen <=> 2-Polyprenyl-3-methyl-5-hydroxy-6-methoxy-1,4-benzoquinone + Acceptor + H2O (R08775, EC 1.14.13.-). Catalysed by 3-demethoxyubiquinol 3-hydroxylase: coq7.
- 3-(4-Hydroxyphenyl)pyruvate => Homogentisate. 3-(4-Hydroxyphenyl)pyruvate + Oxygen <=> Homogentisate + CO2 (R02521, EC 1.13.11.27). Catalysed by 4-hydroxyphenylpyruvate dioxygenase: hppD (RAS12_18200).
- 4-Hydroxybenzoyl-CoA => 4-Hydroxybenzoate. 4-Hydroxybenzoyl-CoA + H2O <=> 4-Hydroxybenzoate + CoA (R01301, EC 3.1.2.23). Catalysed by 4-hydroxybenzoyl-CoA thioesterase: RAS12_19135.
- 2-Polyprenyl-6-methoxyphenol + Oxygen <=> 2-Polyprenyl-6-methoxy-1,4-benzoquinone + H2O (R08773, EC 1.14.13.-). Catalysed by 2-octaprenyl-6-methoxyphenol hydroxylase: RAS12_17105.
- 2-Polyprenyl-6-methoxy-1,4-benzoquinone + S-Adenosyl-L-methionine <=> 2-Polyprenyl-3-methyl-6-methoxy-1,4-benzoquinone + S-Adenosyl-L-homocysteine (R08774). Catalysed by demethylmenaquinone methyltransferase / 2-methoxy-6-polyprenyl-1,4-benzoquinol methylase: ubiE.

[Other genes on the map]
- RAS12_08660: SCP2 sterol-binding domain-containing protein [K24843]

[Modules complete in this genome]
- Ubiquinone biosynthesis, prokaryotes, chorismate (+ polyprenyl-PP) => ubiquinol (M00117)
- Ubiquinone biosynthesis, O2-independent, prokaryotes, chorismate (+ polyprenyl-PP) => ubiquinol (M00989)
